L-isoleucine biosynthesis in Sphingomonas rhizophila

Class: Amino-acid biosynthesis. Proteins placed by automatic annotation (unreviewed entries).

Sub-pathway: L-isoleucine from 2-oxobutanoate
Step 2 of 4: ketol-acid reductoisomerase (NADP(+)) (EC 1.1.1.86); ketol-acid reductoisomerase [NAD(P)(+)] (EC 1.1.1.383). Genes: ilvC (H9L12_04085, A0A7G9SD19)
  (2R)-2,3-dihydroxy-3-methylbutanoate + NADP(+) = (2S)-2-acetolactate + NADPH + H(+) [RHEA:22068]
Step 4 of 4: branched-chain-amino-acid transaminase (EC 2.6.1.42). Genes: ilvE (H9L12_03625, A0A7G9SCU2)
  L-isoleucine + 2-oxoglutarate = (S)-3-methyl-2-oxopentanoate + L-glutamate [RHEA:24801]
  L-valine + 2-oxoglutarate = 3-methyl-2-oxobutanoate + L-glutamate [RHEA:24813]
  L-leucine + 2-oxoglutarate = 4-methyl-2-oxopentanoate + L-glutamate [RHEA:18321]
